AGORA2 Clostridium aerotolerans DSM 5434: Vitamin B6 metabolism
Organism: Clostridium aerotolerans DSM 5434
11 reactions and 8 genes.

1. Erythrose 4-phosphate dehydrogenase (E4PD), EC 1.2.1.72
   D-Erythrose 4-phosphate + H2O + NAD+ <=> 4-Phospho-D-erythronate + 2 H+ + NADH  (cytosol)
   Genes: T546_RS0102315 or T546_RS0104590

2. Pyridoxine biosynthesis glutamine amidotransferase (PLPS), EC 2.4.2.-
   Glyceraldehyde 3-phosphate + L-glutamine + D-ribulose 5-phosphate(2-) => L-glutamate + 3 H2O + H+ + phosphate + Pyridoxal 5-phosphate  (cytosol)

3. O-Phospho-4-hydroxy-L-threonine:2-oxoglutarate aminotransferase (OHPBAT), EC 2.6.1.52
   L-glutamate + 2-Oxo-3-hydroxy-4-phosphobutanoate <=> 2-Oxoglutarate + O-Phospho-4-hydroxy-L-threonine  (cytosol)
   Genes: T546_RS0113830

4. 4-Hydroxy-L-threonine synthase (4HTHRS), EC 4.2.3.1
   H2O + O-Phospho-4-hydroxy-L-threonine => 4-Hydroxy-L-threonine + phosphate  (cytosol)
   Genes: T546_RS0112765

5. NAD-dependent threonine 4-phosphate dehydrogenase (PHTHRDH), EC 1.1.1.262
   NAD+ + O-Phospho-4-hydroxy-L-threonine <=> 2-Amino-3-oxo-4-phosphonooxybutyrate + H+ + NADH  (cytosol)
   Genes: T546_RS0103565

6. Pyridoxamine Kinase (PYDAMK), EC 2.7.1.35
   ATP + Pyridoxamine => ADP + H+ + Pyridoxamine 5-phosphate  (cytosol)
   Genes: T546_RS0108585

7. Pyridoxamine 5-Phosphate Oxidase (PYAM5POr), EC 1.4.3.5
   H2O + O2 + Pyridoxamine 5-phosphate => Hydrogen peroxide + Ammonium + Pyridoxal 5-phosphate  (cytosol)
   Genes: T546_RS0117595 or T546_RS0113360

8. Pyridoxal Kinase (PYDXK), EC 2.7.1.35
   ATP + Pyridoxal => ADP + H+ + Pyridoxal 5-phosphate  (cytosol)
   Genes: T546_RS0108585

9. Pyridoxine Kinase (PYDXNK), EC 2.7.1.35
   ATP + Pyridoxine => ADP + H+ + Pyridoxine 5-phosphate  (cytosol)
   Genes: T546_RS0108585

10. Pyridoxine 5-Phosphate Oxidase (PDX5PO), EC 1.4.3.5
   O2 + Pyridoxine 5-phosphate => Hydrogen peroxide + Pyridoxal 5-phosphate  (cytosol)
   Genes: T546_RS0113360 or T546_RS0117595

11. pyridoxine 5-phosphate oxidase (anaerboic (PDX5PO2), EC 1.4.3.5
   NAD+ + Pyridoxine 5-phosphate => H+ + NADH + Pyridoxal 5-phosphate  (cytosol)

Genes: T546_RS0112765, T546_RS0102315, T546_RS0104590, T546_RS0113830, T546_RS0113360, T546_RS0117595, T546_RS0103565, T546_RS0108585